Organism: Kitasatospora acidiphila. Proteins placed by automatic annotation (unreviewed entries).

Sub-pathway: sn-glycerol 3-phosphate from glycerol
Step 1 of 1: glycerol kinase (EC 2.7.1.30). Genes: glpK (E6W39_13120, A0A540W239), glpK (E6W39_35465, A0A540WBW3)
  glycerol + ATP = sn-glycerol 3-phosphate + ADP + H(+) [RHEA:21644]

Pathway: glycerol degradation via glycerol kinase pathway (polyol metabolism) in Kitasatospora acidiphila.
